Organism: Acinetobacter haemolyticus CIP 64.3 = MTCC 9819. Proteins placed by automatic annotation (unreviewed entries).

Sub-pathway: chorismate from D-erythrose 4-phosphate and phosphoenolpyruvate
Step 1 of 7: 3-deoxy-7-phosphoheptulonate synthase (EC 2.5.1.54). Genes: F927_01107 (N9GJL5), F927_01263 (N9GN12)
  D-erythrose 4-phosphate + phosphoenolpyruvate + H2O = 7-phospho-2-dehydro-3-deoxy-D-arabino-heptonate + phosphate [RHEA:14717]
Step 2 of 7: 3-dehydroquinate synthase (EC 4.2.3.4). Genes: aroB (F927_00695, N9GT05)
  7-phospho-2-dehydro-3-deoxy-D-arabino-heptonate = 3-dehydroquinate + phosphate [RHEA:21968]
Step 3 of 7: 3-dehydroquinate dehydratase (EC 4.2.1.10). Genes: aroQ (F927_01336, N9F7S1), aroD (F927_02188, N9GJ72)
  3-dehydroquinate = 3-dehydroshikimate + H2O [RHEA:21096]
Step 4 of 7: shikimate dehydrogenase (NADP(+)) (EC 1.1.1.25). Genes: aroE (F927_00600, N9GST6)
  shikimate + NADP(+) = 3-dehydroshikimate + NADPH + H(+) [RHEA:17737]
Step 5 of 7: shikimate kinase (EC 2.7.1.71). Genes: aroK (F927_00696, N9GL39)
  shikimate + ATP = 3-phosphoshikimate + ADP + H(+) [RHEA:13121]
Step 6 of 7: 3-phosphoshikimate 1-carboxyvinyltransferase (EC 2.5.1.19). Genes: aroA (F927_01419, N9F723)
  3-phosphoshikimate + phosphoenolpyruvate = 5-O-(1-carboxyvinyl)-3-phosphoshikimate + phosphate [RHEA:21256]
Step 7 of 7: chorismate synthase (EC 4.2.3.5). Genes: aroC (F927_01238, N9GMY0)
  5-O-(1-carboxyvinyl)-3-phosphoshikimate = chorismate + phosphate [RHEA:21020]

Pathway: chorismate biosynthesis (metabolic intermediate biosynthesis) in Acinetobacter haemolyticus CIP 64.3 = MTCC 9819.
